MapMan bin: Protein modification > phosphorylation > CMGC protein kinase superfamily > CK-II protein kinase heterodimer
Species: Durio zibethinus
Database: MapMan bin assignment (PLAZA 5.0)
Identifier: 18.4.3.9
Parent bin: Protein modification > phosphorylation > CMGC protein kinase superfamily
Child terms with annotated genes: Protein modification > phosphorylation > CMGC protein kinase superfamily > CK-II protein kinase heterodimer > catalytic subunit alpha (5); Protein modification > phosphorylation > CMGC protein kinase superfamily > CK-II protein kinase heterodimer > regulatory subunit beta (5)

Protein modification > phosphorylation > CMGC protein kinase superfamily > CK-II protein kinase heterodimer > catalytic subunit alpha (5):
- Duzib147G1167
- Duzib187G0850
- Duzib187G1174
- Duzib264G0458
- Duzib264G1292

Protein modification > phosphorylation > CMGC protein kinase superfamily > CK-II protein kinase heterodimer > regulatory subunit beta (5):
Duzib068G0841, Duzib133G0611, Duzib138G1535, Duzib205G1975, Duzib268G1211
